A6IM53
Organism: Rattus norvegicus (translated from human by orthology)
Modification: phosphorylation
Evidence: text mining, prediction, high-throughput screens or automatic expansion of pathway diagrams; not curated as such by hand; the effect may be indirect

Proteins and sites reported downstream:
- Ctnnb1: Ser33 [REACH; PMID 33641663]